L-valine biosynthesis in Thermus thermophilus HB27

Class: Amino-acid biosynthesis. Proteins placed by automatic annotation (unreviewed entries).

Sub-pathway: L-valine from pyruvate
Step 1 of 4: acetolactate synthase (EC 2.2.1.6). Genes: TT_C0852 (Q72JC6), TT_C0851 (Q72JC7)
  2 pyruvate + H(+) = (2S)-2-acetolactate + CO2 [RHEA:25249]
Step 4 of 4: branched-chain-amino-acid transaminase (EC 2.6.1.42). Genes: ilvE (TT_C1870, Q72GH8)
  L-valine + 2-oxoglutarate = 3-methyl-2-oxobutanoate + L-glutamate [RHEA:24813]
  L-leucine + 2-oxoglutarate = 4-methyl-2-oxopentanoate + L-glutamate [RHEA:18321]
  L-isoleucine + 2-oxoglutarate = (S)-3-methyl-2-oxopentanoate + L-glutamate [RHEA:24801]
